A KEGG organism pathway
Organism: Slackia exigua (Prokaryotes > Bacteria > Actinomycetota > Slackia)
The steps and any description are KEGG's general ones. This genome's genes are matched to them by orthology.
Only part of this genome's gene assignments is listed here.

Reactions
  L-Methionine => S-Adenosyl-L-methionine. Orthophosphate + Diphosphate + S-Adenosyl-L-methionine <=> ATP + L-Methionine + H2O (R00177, EC 2.5.1.6). Catalysed by S-adenosylmethionine synthetase: metK (M1L65_04690).

This pathway is Biosynthesis of various plant secondary metabolites - Slackia exigua.
KEGG pathway seig00999
Class: Metabolism > Biosynthesis of other secondary metabolites
